(R)-mevalonate degradation in Pediococcus acidilactici DSM 20284

Class: Metabolic intermediate metabolism. Proteins placed by automatic annotation (unreviewed entries).

Sub-pathway: (S)-3-hydroxy-3-methylglutaryl-CoA from (R)-mevalonate
Step 1 of 1: hydroxymethylglutaryl-CoA reductase (EC 1.1.1.88). Genes: HMPREF0623_1870 (E0NHV4)
  (R)-mevalonate + 2 NAD(+) + CoA = (3S)-3-hydroxy-3-methylglutaryl-CoA + 2 NADH + 2 H(+) [RHEA:14833]
